Path2Models BMID000000141038: Folate biosynthesis
Organism: Frankia symbiont subsp. Datisca glomerata
19 reactions and 19 genes.
The model assigns no subsystems; reactions are grouped by the KEGG pathway of their KEGG reaction, so a group may be only a fragment of its pathway. Arrows are two-way because the pipeline did not curate directions.

1. chorismate:L-glutamine aminotransferase, EC 2.6.1.85
   chorismate(2-) + L-glutamine zwitterion <=> 4-amino-4-deoxychorismate(1-) + L-glutamate  (intracellular)
   Genes: FsymDg_2564 or MetaCyc_GHLT_2573_MONOMER or MetaCyc_GHLT_2584_MONOMER

2. 4-amino-4-deoxychorismate pyruvate-lyase, EC 4.1.3.38
   H(+) + pyruvate + 4-aminobenzoate <=> 4-amino-4-deoxychorismate(1-)  (intracellular)
   Genes: MetaCyc_GHLT_3357_MONOMER

3. Tetrahydrofolyl-[Glu](n):L-glutamate gamma-ligase (ADP-forming), EC 6.3.2.17
   Tetrahydrofolyl-[Glu](n) + ATP + L-glutamate <=> Tetrahydrofolyl-[Glu](n) + ADP + phosphate  (intracellular)
   Genes: FsymDg_1522

4. Tetrahydrofolate:L-glutamate gamma-ligase (ADP-forming), EC 6.3.2.17
   ATP + (6S)-5,6,7,8-tetrahydrofolate + L-glutamate <=> a tetrahydrofolate-glutamate + ADP + phosphate  (intracellular)
   Genes: FsymDg_1522

5. 7,8-dihydropteroate:L-glutamate ligase (ADP-forming), EC 6.3.2.12, 6.3.2.17
   H(+) + dihydrofolate(2-) + ADP + phosphate <=> ATP + L-glutamate + 7,8-dihydropteroate  (intracellular)
   Genes: FsymDg_1522 or MetaCyc_GHLT_1540_MONOMER

6. 2-amino-4-hydroxy-6-hydroxymethyl-7,8-dihydropteridine-diphosphate:4-aminobenzoate 2-amino-4-hydroxydihydropteridine-6-methenyltransferase, EC 2.5.1.15
   2-Amino-4-hydroxy-6-hydroxymethyl-7,8-dihydropteridine diphosphate + 4-aminobenzoate <=> diphosphate(3-) + 7,8-dihydropteroate  (intracellular)
   Genes: FsymDg_0237 or FsymDg_0848 or MetaCyc_GHLT_242_MONOMER or MetaCyc_GHLT_863_MONOMER

7. 2-amino-4-hydroxy-6-hydroxymethyl-7,8-dihydropteridine:4-aminobenzoate 2-amino-4-hydroxydihydropteridine-6-methenyltransferase, EC 2.5.1.15
   H2O + 7,8-dihydropteroate <=> 4-aminobenzoate + 2-amino-6-(hydroxymethyl)-7,8-dihydropteridin-4-ol  (intracellular)
   Genes: FsymDg_0237 or FsymDg_0848

8. ATP:2-amino-4-hydroxy-6-hydroxymethyl-7,8-dihydropteridine 6'-pyrophosphotransferase, EC 2.7.6.3
   H(+) + 2-Amino-4-hydroxy-6-hydroxymethyl-7,8-dihydropteridine diphosphate + AMP <=> ATP + 2-amino-6-(hydroxymethyl)-7,8-dihydropteridin-4-ol  (intracellular)
   Genes: FsymDg_0239 or MetaCyc_GHLT_244_MONOMER

9. 2-amino-4-hydroxy-6-(D-erythro-1,2,3-trihydroxypropyl)-7,8-dihydropteridine glycolaldehyde-lyase, EC 4.1.2.25
   7,8-dihydroneopterin <=> glycolaldehyde + 2-amino-6-(hydroxymethyl)-7,8-dihydropteridin-4-ol  (intracellular)
   Genes: FsymDg_0238 or MetaCyc_GHLT_243_MONOMER

10. GTP 8,9-lyase (cyclic pyranopterin monophosphate-forming), EC 4.1.99.18
   H2O + GTP <=> diphosphate(3-) + cyclic pyranopterin monophosphate hydrate  (intracellular)
   Genes: FsymDg_3583 or FsymDg_4133

11. R09395
   cyclic pyranopterin monophosphate hydrate + 2 a sulfur acceptor <=> Molybdopterin  (intracellular)
   Genes: FsymDg_0933

12. R04638, EC 3.6.1.-, 3.6.1.n4
   H2O + 7,8-dihydroneopterin 3'-triphosphate(4-) <=> H(+) + diphosphate(3-) + 7,8-dihydroneopterin 3'-phosphate(2-)  (intracellular)

13. R04621, EC 3.6.1.-
   phosphate + 7,8-dihydroneopterin <=> 7,8-dihydroneopterin 3'-phosphate(2-) + H2O  (intracellular)

14. 2-Amino-4-hydroxy-6-(erythro-1,2,3-trihydroxypropyl) dihydropteridine triphosphate hydrolase, EC 3.5.4.16
   H(+) + H2O + 7,8-dihydroneopterin 3'-triphosphate(4-) <=> 2,5-Diamino-6-(5'-triphosphoryl-3',4'-trihydroxy-2'-oxopentyl)- amino-4-oxopyrimidine  (intracellular)
   Genes: FsymDg_0673

15. 2,5-Diaminopyrimidine nucleoside triphosphate mutase, EC 3.5.4.16
   H(+) + triaminopyrimidine triphosphate <=> 2,5-Diamino-6-(5'-triphosphoryl-3',4'-trihydroxy-2'-oxopentyl)- amino-4-oxopyrimidine  (intracellular)
   Genes: FsymDg_0673

16. GTP 8,9-hydrolase, EC 3.5.4.16
   H(+) + H2O + GTP <=> Formamidopyrimidine nucleoside triphosphate  (intracellular)
   Genes: FsymDg_0673

17. formamidopyrimidine nucleoside triphosphate amidohydrolase, EC 3.5.4.16
   H2O + Formamidopyrimidine nucleoside triphosphate <=> 2 H(+) + formate + triaminopyrimidine triphosphate  (intracellular)
   Genes: FsymDg_0673

18. 2-Amino-4-hydroxy-6-(erythro-1,2,3-trihydroxypropyl) dihydropteridine triphosphate phosphohydrolase (alkaline optimum), EC 3.1.3.1
   3 H2O + 7,8-dihydroneopterin 3'-triphosphate(4-) <=> 2 H(+) + 3 phosphate + 7,8-dihydroneopterin  (intracellular)
   Genes: FsymDg_0860

19. 5,6,7,8-tetrahydrofolate:NADP+ oxidoreductase, EC 1.5.1.3
   H(+) + dihydrofolate(2-) + NADPH <=> NADP(+) + (6S)-5,6,7,8-tetrahydrofolate  (intracellular)

Genes: FsymDg_2564, MetaCyc_GHLT_2573_MONOMER, MetaCyc_GHLT_2584_MONOMER, FsymDg_1522, MetaCyc_GHLT_1540_MONOMER, FsymDg_0237, FsymDg_0848, MetaCyc_GHLT_242_MONOMER, MetaCyc_GHLT_863_MONOMER, FsymDg_0239, MetaCyc_GHLT_244_MONOMER, FsymDg_0238, MetaCyc_GHLT_243_MONOMER, FsymDg_0673, FsymDg_0860, FsymDg_3583, FsymDg_4133, FsymDg_0933, MetaCyc_GHLT_3357_MONOMER